A KEGG organism pathway
Organism: Aquella oligotrophica (Prokaryotes > Bacteria > Betaproteobacteria > Aquella)
Projected from a reference pathway through KEGG orthologs, so not all of it need apply to this organism.

Genes
CUN60_01365: hypothetical protein [K12340]
CUN60_10550: hypothetical protein [K12340]

This pathway is Pertussis - Aquella oligotrophica.
KEGG pathway nba05133
Class: Human Diseases > Infectious disease: bacterial
